Glycosphingolipid biosynthesis - ganglio series - Coccidioides posadasii
KEGG pathway cpw00604
Organism: Coccidioides posadasii (Eukaryotes > Fungi > Ascomycetes > Eurotiomycetes)
The steps and any description are KEGG's general ones. This genome's genes are matched to them by orthology.
Class: Metabolism > Glycan biosynthesis and metabolism

Reactions:
GM2 => GM3. GM2 + H2O <=> GM3 + N-Acetyl-D-galactosamine (R06004, EC 3.2.1.52). Catalysed by hexosaminidase: CPC735_069070, CPC735_052670.

Other genes on the map:
CPC735_058620: hypothetical protein [K03372; EC 2.3.1.-]
